One subsystem of EMBL GEMs Flammeovirga pacifica WPAGA1, a genome-scale metabolic model of Flammeovirga pacifica WPAGA1: 4 reactions and 3 genes.
The model file names no subsystems; reactions are grouped by the subsystem or pathway that their identifiers have in BiGG, VMH, KEGG or MetaCyc, so a group may be only a fragment of its pathway.

reaction | equation | compartment | EC | gene rule | PMID
Adenosine 5'-phosphosulfate reductase; | Adenosine 5'-phosphosulfate + Reduced thioredoxin → AMP + 2 H+ + Sulfite + Oxidized thioredoxin | cytosol | 1.8.4.10 | WP_044223384.1 | -
Sulfite reductase (NADPH2) | 5 H+ + 3 NADPH + Sulfite → 3 H2O + Hydrogen sulfide + 3 NADP+ | cytosol | 1.8.1.2 | WP_044218505.1 and WP_044219693.1 | -
Metanesulfonate reductase  NADPH2 | 3 H2O + 3 NADP+ + Methanethiol ⇌ 4 H+ + Methanesulfonate + 3 NADPH | cytosol | 1.8.2.2 | - | -
Sulfite reductase (menaquinol) periplasmic | 3 Menaquinol 8 [cytosol] + 2 H+ [periplasm] + Sulfite [periplasm] → 3 Menaquinone 8 [cytosol] + 3 H2O [periplasm] + Hydrogen sulfide [periplasm] | several | - | - | -

Genes: WP_044223384.1, WP_044218505.1, WP_044219693.1

Subsystem: Sulfur metabolism